Target: Serpinc1
Organism: Mus musculus (translated from human by orthology)
Identifier: P32261
Protein name: Antithrombin-III

Regulation collected from pathway and interaction resources:
- Hnf4a (Hepatocyte nuclear factor 4-alpha) acts on Serpinc1 [SPIKE; PMID 7758957]
- Signalling regulators without a cited paper, each inhibits Serpinc1: F3 [Wang]
- Hnf4a (Hepatocyte nuclear factor 4-alpha) induces transcription of Serpinc1 [DoRothEA-A, PAZAR, TRRUST, DoRothEA confidence A; PMID 7758957, 8910619]
- Rxra (Retinoic acid receptor RXR-alpha) induces transcription of Serpinc1 [GEREDB, TRRUST, DoRothEA confidence D; PMID 8761481, 8910619]
- Cebpa (CCAAT/enhancer-binding protein alpha) induces transcription of Serpinc1 [PAZAR, RegNetwork, TRED, TRRUST, DoRothEA confidence A; PMID 8910619]
- Foxa1 (Hepatocyte nuclear factor 3-alpha) represses transcription of Serpinc1 [TRRUST, DoRothEA confidence D; PMID 8910619]
- Foxa2 (Hepatocyte nuclear factor 3-beta) represses transcription of Serpinc1 [TRRUST, DoRothEA confidence D; PMID 8910619]
- Nr2f1 represses transcription of Serpinc1 [TRRUST, DoRothEA confidence D; PMID 8910619]
- Thra (Thyroid hormone receptor alpha) represses transcription of Serpinc1 [TRRUST, DoRothEA confidence D; PMID 8910619]
- Binding partners, no direction known: Plcg1 [DOMINO, InnateDB, SPIKE; PMID 17474147]; Serpinc1 [DIP, HINT, HPRD; PMID 18923394, 10809774, 12578831, 12581643, 12873131, 14623882, 15342247, 16619025, 16973611, 19452598, 22758787, 7656006, 8087553, 8421307, 9067613, 9405673, 9761669]